EMBL GEMs Methylobacter marinus A45: Lipopolysaccharide Biosynthesis / Recycling
Organism: Methylobacter marinus A45
39 reactions and 24 genes.
The model file names no subsystems; reactions are grouped by the subsystem or pathway that their identifiers have in BiGG, VMH, KEGG or MetaCyc, so a group may be only a fragment of its pathway.

1. 3-deoxy -D-manno-octulosonic -acid 8-phosphate synthase (KDOPS), EC 2.5.1.55
   D-Arabinose 5-phosphate + H2O + Phosphoenolpyruvate → 3-Deoxy-D-manno-octulosonate 8-phosphate + Phosphate  (cytosol)
   Genes: WP_020157835.1

2. 3-deoxy-manno-octulosonate-8-phosphatase (KDOPP), EC 3.1.3.45
   H2O + 3-Deoxy-D-manno-octulosonate 8-phosphate → 3-Deoxy-D-manno-2-octulosonate + Phosphate  (cytosol)
   Genes: WP_027147269.1

3. 3-deoxy-manno-octulosonate cytidylyltransferase (KDOCT2), EC 2.7.7.38
   CTP + 3-Deoxy-D-manno-2-octulosonate → CMP-3-deoxy-D-manno-octulosonate + Diphosphate  (cytosol)
   Genes: WP_020161075.1

4. 3-deoxy-D-manno-octulosonic acid transferase (MOAT), EC 2.4.99.12
   CMP-3-deoxy-D-manno-octulosonate + 2,3,2'3'-Tetrakis(beta-hydroxymyristoyl)-D-glucosaminyl-1,6-beta-D-glucosamine 1,4'-bisphosphate → CMP + H+ + KDO-lipid IV(A)  (cytosol)
   Genes: WP_020159766.1

5. 3-deoxy-D-manno-octulosonic acid transferase (MOAT2), EC 2.4.99.13
   CMP-3-deoxy-D-manno-octulosonate + KDO-lipid IV(A) → CMP + H+ + KDO(2)-lipid IV(A)  (cytosol)
   Genes: WP_020159766.1

6. 3-deoxy-D-manno-octulosonic acid transferase (glucosediaminyl) (MOAT2N)
   CMP-3-deoxy-D-manno-octulosonate + KDO-lipid IV(A) (glucosediaminyl) → CMP + H+ + KDO(2)-lipid IV(A) (glucosediaminyl)  (cytosol)

7. Endotoxin Synthesis (lauroyl transferase) (glucosediaminyl) (EDTXS1N)
   Dodecanoyl-ACP (n-C12:0ACP) + KDO(2)-lipid IV(A) (glucosediaminyl) → Acyl carrier protein + KDO(2)-lipid IV(A) with laurate (glucosediaminyl)  (cytosol)

8. UDP-N-acetylglucosamine acyltransferase (UAGAAT), EC 2.3.1.129
   (R)-3-Hydroxytetradecanoyl-[acyl-carrier protein] + UDP-N-acetyl-D-glucosamine ⇌ Acyl carrier protein + UDP-3-O-(3-hydroxytetradecanoyl)-N-acetylglucosamine  (cytosol)
   Genes: WP_020157956.1 or WP_027146961.1 or (WP_020161042.1 and WP_027146961.1)

9. UDP-2-N-acetylglucose-2,3-diamine acyltransferase (UAGAATN)
   (R)-3-Hydroxytetradecanoyl-[acyl-carrier protein] + UDP-2-N-acetylglucose-2,3-diamine ⇌ Acyl carrier protein + H+ + UDP-3-N-(3-hydroxytetradecanoyl)-2-N-acetylglucosediamine  (cytosol)
   Genes: WP_020157956.1 or WP_027146961.1

10. UDP-3-N-2-N-acetylglucosediamine deacetylase (UHGADAN)
   H2O + UDP-3-N-(3-hydroxytetradecanoyl)-2-N-acetylglucosediamine → Acetate + UDP-3-N-(3-hydroxytetradecanoyl)-glucose-2,3-diamine  (cytosol)

11. UDP-3-N-(3-hydroxymyristoyl)glucosediamine 2-N-acyltransferase (U23GAATN)
   (R)-3-Hydroxytetradecanoyl-[acyl-carrier protein] + UDP-3-N-(3-hydroxytetradecanoyl)-glucose-2,3-diamine → Acyl carrier protein + H+ + UDP-2,3-bis(3-hydroxytetradecanoyl)glucosediamine  (cytosol)
   Genes: WP_020159483.1

12. Lipid A disaccaride synthase (glucosediaminyl) (LPADSSN)
   2,3-Bis(3-hydroxytetradecanoyl)-beta-D-glucosediamine 1-phosphate + UDP-2,3-bis(3-hydroxytetradecanoyl)glucosediamine → H+ + UDP + Lipid A Disaccharide (glucosediaminyl)  (cytosol)
   Genes: WP_027146996.1

13. Tetraacyldisaccharide 4'kinase (glucosediaminyl) (TDSKN)
   ATP + Lipid A Disaccharide (glucosediaminyl) → ADP + H+ + 2,3,2'3'-Tetrakis(beta-hydroxymyristoyl)-D-glucosaminyl-1,6-beta-D-glucosediaminyl 1,4'-bisphosphate  (cytosol)

14. 3-deoxy-D-manno-octulosonic acid transferase (glucosediaminyl) (MOATN)
   CMP-3-deoxy-D-manno-octulosonate + 2,3,2'3'-Tetrakis(beta-hydroxymyristoyl)-D-glucosaminyl-1,6-beta-D-glucosediaminyl 1,4'-bisphosphate → CMP + H+ + KDO-lipid IV(A) (glucosediaminyl)  (cytosol)

15. UDP-N-2,N-3-di-(3-hydroxyacyl)glucosediamine pyrophosphatase (USHDN)
   H2O + UDP-2,3-bis(3-hydroxytetradecanoyl)glucosediamine → 2 H+ + UMP + 2,3-Bis(3-hydroxytetradecanoyl)-beta-D-glucosediamine 1-phosphate  (cytosol)
   Genes: WP_020158491.1

16. UDP-3-O-acetylglucosamine deacetylase (UHGADA), EC 3.5.1.108
   H2O + UDP-3-O-(3-hydroxytetradecanoyl)-N-acetylglucosamine → Acetate + UDP-3-O-(3-hydroxytetradecanoyl)-D-glucosamine  (cytosol)
   Genes: WP_020158185.1

17. UDP-3-O-(3-hydroxymyristoyl)glucosamine acyltransferase (U23GAAT), EC 2.3.1.191
   (R)-3-Hydroxytetradecanoyl-[acyl-carrier protein] + UDP-3-O-(3-hydroxytetradecanoyl)-D-glucosamine → Acyl carrier protein + H+ + UDP-2,3-bis(3-hydroxytetradecanoyl)glucosamine  (cytosol)
   Genes: WP_020159483.1

18. Lipid A disaccaride synthase (LPADSS), EC 2.4.1.182
   2,3-Bis(3-hydroxytetradecanoyl)-beta-D-glucosaminyl 1-phosphate + UDP-2,3-bis(3-hydroxytetradecanoyl)glucosamine → H+ + Lipid A Disaccharide + UDP  (cytosol)
   Genes: WP_027146996.1

19. Tetraacyldisaccharide 4'kinase (TDSK), EC 2.7.1.130
   ATP + Lipid A Disaccharide → ADP + H+ + 2,3,2'3'-Tetrakis(beta-hydroxymyristoyl)-D-glucosaminyl-1,6-beta-D-glucosamine 1,4'-bisphosphate  (cytosol)
   Genes: WP_020161077.1

20. UDP-sugar hydrolase (USHD), EC 3.6.1.54
   H2O + UDP-2,3-bis(3-hydroxytetradecanoyl)glucosamine → 2 H+ + 2,3-Bis(3-hydroxytetradecanoyl)-beta-D-glucosaminyl 1-phosphate + UMP  (cytosol)
   Genes: WP_020157810.1 or WP_020158491.1

21. Endotoxin Synthesis (myristoyl transferase) (glucosediaminyl) (EDTXS2N)
   Myristoyl-ACP (n-C14:0ACP) + KDO(2)-lipid IV(A) with laurate (glucosediaminyl) → Acyl carrier protein + KDO(2)-lipid (A) (glucosediaminyl)  (cytosol)

22. Heptosyltransferase I (LPS core synthesis) (glucosediaminyl) (HEPT1N)
   ADP-L-glycero-D-manno-heptose + KDO(2)-lipid (A) (glucosediaminyl) → ADP + H+ + Heptosyl-kdo2-lipidA (glucosediaminyl)  (cytosol)

23. Heptosyltransferase II (LPS core synthesis) (glucosediaminyl) (HEPT2N)
   ADP-L-glycero-D-manno-heptose + Heptosyl-kdo2-lipidA (glucosediaminyl) → ADP + H+ + Heptosyl-heptosyl-kdo2-lipidA (glucosediaminyl)  (cytosol)

24. Glucosyltransferase (LPS core synthesis) (glucosediamine) (glucosyl-(1->4Hep1)-heptosyl-(1->3)-heptosyl-(1->5)-kdo2-lipidA) (GLCTR4N)
   UDPglucose + Heptosyl-heptosyl-kdo2-lipidA (glucosediaminyl) → H+ + UDP + Glucosyl-heptosyl-heptosyl-kdo2-lipidA (glucosediamine)  (cytosol)
   Genes: WP_020158993.1

25. Heptosyltransferase (LPS core synthesis) (glucosediamine) (heptosyl-(1->3Hep2)-glucosyl-(1->4Hep1)-heptosyl-(1->3)-heptosyl-(1->5)-kdo2-lipidA) (HEPT5N)
   ADP-L-glycero-D-manno-heptose + Glucosyl-heptosyl-heptosyl-kdo2-lipidA (glucosediamine) → ADP + H+ + Heptosyl-glucosyl-heptosyl-heptosyl-kdo2-lipidA (glucosediamine)  (cytosol)
   Genes: WP_027147211.1

26. Geobacter metallireucens modelified lipid A transport via ABC system (periplasm) (GM2LIPAabcpp)
   ATP [cytosol] + H2O [cytosol] + Heptosyl-glucosyl-heptosyl-heptosyl-kdo2-lipidA (glucosediamine) [cytosol] → ADP [cytosol] + H+ [cytosol] + Phosphate [cytosol] + Heptosyl-glucosyl-heptosyl-heptosyl-kdo2-lipidA (glucosediamine) [periplasm]
   Genes: WP_020160277.1

27. 4-amino-4-deoxy-L-arabinotransferase (LPS lipid A modification, periplasmic face of membrane)) (LA4NTGM2pp)
   Undecaprenyl phosphate-4-amino-4-deoxy-L-arabinose + Heptosyl-glucosyl-heptosyl-heptosyl-kdo2-lipidA (glucosediamine) → Undecaprenyl phosphate + 4-Amino-4-deoxy-L-arabinose modified core oligosaccharide lipid A (G. metallireducens, variant 2)  (periplasm)

28. G. metallireducens core lipid A transport via ABC system (periplasm to extracellular) (GM2LIPAabctex)
   ATP [cytosol] + H2O [cytosol] + 4-Amino-4-deoxy-L-arabinose modified core oligosaccharide lipid A (G. metallireducens, variant 2) [periplasm] → ADP [cytosol] + H+ [cytosol] + Phosphate [cytosol] + 4-Amino-4-deoxy-L-arabinose modified core oligosaccharide lipid A (G. metallireducens, variant 2) [extracellular space]

29. Undecaprenyl phosphate transport (cytoplasm to periplasm) (UDCPPtppi)
   Undecaprenyl phosphate [periplasm] → Undecaprenyl phosphate [cytosol]

30. Sedoheptulose 7-phosphate isomerase (S7PI), EC 5.3.1.28
   Sedoheptulose 7-phosphate → D-Glycero-D-manno-heptose 7-phosphate  (cytosol)
   Genes: WP_020158205.1 or WP_020158997.1

31. D-glycero-D-manno-heptose 7-phosphate kinase (GMHEPK)
   ATP + D-Glycero-D-manno-heptose 7-phosphate → ADP + D-Glycero-D-manno-heptose 1,7-bisphosphate + H+  (cytosol)
   Genes: WP_020157185.1 or WP_020158998.1

32. D-glycero-D-manno-heptose 1,7-bisphosphate phosphatase (GMHEPPA)
   D-Glycero-D-manno-heptose 1,7-bisphosphate + H2O → D-Glycero-D-manno-heptose 1-phosphate + Phosphate  (cytosol)

33. D-glycero-D-manno-hepose 1-phosphate adenyltransferase (GMHEPAT), EC 2.7.7.70
   ATP + D-Glycero-D-manno-heptose 1-phosphate + H+ → ADP-D-glycero-D-manno-heptose + Diphosphate  (cytosol)
   Genes: WP_020157185.1 or WP_020158998.1

34. ADP-D-glycero-D-manno-heptose epimerase (AGMHE), EC 5.1.3.20
   ADP-D-glycero-D-manno-heptose → ADP-L-glycero-D-manno-heptose  (cytosol)
   Genes: WP_020157855.1 or WP_020158999.1

35. UDP-N-acetylglucosamine 3-dehydrogenase, NAD-dependent (UACGAMDH)
   NAD+ + UDP-N-acetyl-D-glucosamine ⇌ H+ + NADH + UDP-2-acetamido-2-deoxy-alpha-D-ribo-hexopyranos-3-ulose  (cytosol)
   Genes: WP_020157562.1

36. UDP-2-acetamido-2-deoxy-alpha-D-ribo-hexopyranos-3-ulose 3-aminotransferase (UACGAMOAT)
   L-Glutamate + UDP-2-acetamido-2-deoxy-alpha-D-ribo-hexopyranos-3-ulose ⇌ 2-Oxoglutarate + UDP-2-N-acetylglucose-2,3-diamine  (cytosol)
   Genes: WP_027146997.1

37. UDP-4''-ketopentose:UDP-4-amino-4-deoxy-L-arabinose aminotransferase (UDPKAAT), EC 2.6.1.87
   L-Glutamate + UDP-4-keto-pyranose ⇌ 2-Oxoglutarate + Uridine 5''-diphospho-{beta}-4-deoxy-4-amino-L-arabinose  (cytosol)

38. UDP-glucuronate C-4'' decarboxylase (UDPGDC), EC 1.1.1.305
   NAD+ + UDP-D-glucuronate → CO2 + NADH + UDP-4-keto-pyranose  (cytosol)

39. Transport (cytoplasm to periplasm) (ULA4Ntppi)
   Undecaprenyl phosphate-4-amino-4-deoxy-L-arabinose [cytosol] → Undecaprenyl phosphate-4-amino-4-deoxy-L-arabinose [periplasm]

Genes: WP_020157855.1, WP_020158999.1, WP_020158993.1, WP_020160277.1, WP_020157185.1, WP_020158998.1, WP_027147211.1, WP_020161075.1, WP_027147269.1, WP_020157835.1, WP_027146996.1, WP_020159766.1, WP_020158205.1, WP_020158997.1, WP_020161077.1, WP_020159483.1, WP_020157562.1, WP_027146997.1, WP_020157956.1, WP_027146961.1, WP_020161042.1, WP_020158185.1, WP_020157810.1, WP_020158491.1